L-phenylalanine biosynthesis in Boudabousia tangfeifanii

Class: Amino-acid biosynthesis. Proteins placed by automatic annotation (unreviewed entries).

Sub-pathway: phenylpyruvate from prephenate
Step 1 of 1: prephenate dehydratase (EC 4.2.1.51). Genes: pheA (BK816_00710, A0A1D9MI70)
  prephenate + H(+) = 3-phenylpyruvate + CO2 + H2O [RHEA:21648]
